Organism: Diaporthe helianthi. Proteins placed by automatic annotation (unreviewed entries).

Sub-pathway: alpha-D-mannose 1-phosphate from D-fructose 6-phosphate
Step 1 of 2: mannose-6-phosphate isomerase (EC 5.3.1.8). Genes: DHEL01_v212737 (A0A2P5HF66), DHEL01_v205997 (A0A2P5HZD1)
  D-mannose 6-phosphate = D-fructose 6-phosphate [RHEA:12356]
Step 2 of 2: phosphomannomutase (EC 5.4.2.8). Genes: DHEL01_v212705 (A0A2P5HF84)
  alpha-D-mannose 1-phosphate = D-mannose 6-phosphate [RHEA:11140]

Sub-pathway: GDP-alpha-D-mannose from alpha-D-mannose 1-phosphate (GTP route)
Step 1 of 1: mannose-1-phosphate guanylyltransferase (EC 2.7.7.13). Genes: DHEL01_v212082 (A0A2P5HGZ1)
  alpha-D-mannose 1-phosphate + GTP + H(+) = GDP-alpha-D-mannose + diphosphate [RHEA:15229]

Pathway: GDP-alpha-D-mannose biosynthesis (nucleotide-sugar biosynthesis) in Diaporthe helianthi.
